4-aminobutanoate degradation III in Minicystis rosea
Subsystem of Minicystis-rosea (paromita98/RECONSTRUCTION-OF-GENOME-SCALE-METABOLIC-MODEL), a genome-scale metabolic model of Minicystis rosea. It holds 3 reactions and 13 genes.

- H2O + NAD + 4-Oxobutanoate → 2 H+ + NADH + Succinate in the cytosol. Succinate-semialdehyde:NAD+ oxidoreductase (EC 1.2.1.24), encoded by NZ_CP016211_1_13020387_13018873 or NZ_CP016211_1_14442815_14441388 or NZ_CP016211_1_15517310_15515874 or NZ_CP016211_1_3965254_3966495 or NZ_CP016211_1_3995247_3993802 or NZ_CP016211_1_6107552_6108904 or NZ_CP016211_1_6728953_6727523. KEGG R00713; MetaNetX MNXR104540.
- H2O + NADP + 4-Oxobutanoate → 2 H+ + NADPH + Succinate in the cytosol. Succinate-semialdehyde:NADP+ oxidoreductase (EC 1.2.1.79), encoded by NZ_CP016211_1_14442815_14441388 or NZ_CP016211_1_15517280_15515829 or NZ_CP016211_1_3965134_3966495 or NZ_CP016211_1_6107594_6108952 or NZ_CP016211_1_6728941_6727532. KEGG R00714; MetaNetX MNXR104541.
- 2-Oxoglutarate + beta-Alanine ⇌ L-Glutamate + 3-Oxopropanoate in the cytosol. beta-alanine:2-oxoglutarate aminotransferase (EC 2.6.1.120), encoded by NZ_CP016211_1_12105393_12104104 or NZ_CP016211_1_9713560_9714822. KEGG R00908; MetaNetX MNXR95862.

Genes: NZ_CP016211_1_13020387_13018873, NZ_CP016211_1_14442815_14441388, NZ_CP016211_1_15517310_15515874, NZ_CP016211_1_3965254_3966495, NZ_CP016211_1_3995247_3993802, NZ_CP016211_1_6107552_6108904, NZ_CP016211_1_6728953_6727523, NZ_CP016211_1_15517280_15515829, NZ_CP016211_1_3965134_3966495, NZ_CP016211_1_6107594_6108952, NZ_CP016211_1_6728941_6727532, NZ_CP016211_1_12105393_12104104, NZ_CP016211_1_9713560_9714822